# Protein modification > glycosylation > N-linked glycosylation

Organism: Musa acuminata
Source: MapMan bin assignment (PLAZA 5.0)

Protein modification > glycosylation > N-linked glycosylation > dolichol-phosphate biosynthesis (5):
Ma01_g16160, Ma05_g06010, Ma05_g10070, Ma07_g04650, Ma11_g13620

Protein modification > glycosylation > N-linked glycosylation > DPMS dolichol-phosphate-mannose synthase complex (5):
Ma05_g17790, Ma09_g25140, Ma06_g08550, Ma04_g22490, Ma05_g10890

Protein modification > glycosylation > N-linked glycosylation > dolichol-phosphate-glucose synthase (ALG5) (1):
Ma10_g06020

Protein modification > glycosylation > N-linked glycosylation > dolichol-phosphate-linked oligosaccharide precursor assembly (17):
Ma05_g04770, Ma10_g18250, Ma10_g18240, Ma10_g18200, Ma11_g20610, Ma06_g15960, Ma01_g00330, Ma05_g07280, Ma11_g05380, Ma05_g23550, Ma11_g00620, Ma05_g12420, Ma05_g03350, Ma07_g15050, Ma07_g16960, Ma08_g22610, Ma06_g12590

Protein modification > glycosylation > N-linked glycosylation > oligosaccharyl transferase (OST) complex (14):
Ma01_g04360, Ma01_g14750, Ma01_g16050, Ma03_g00100, Ma04_g36010, Ma05_g17500, Ma06_g02190, Ma07_g17020, Ma07_g26390, Ma08_g13720, Ma08_g17420, Ma09_g19460, Ma10_g17230, Ma11_g07550

Protein modification > glycosylation > N-linked glycosylation > complex N-glycan maturation (22):
Ma00_g00740, Ma01_g16300, Ma02_g06480, Ma02_g15540, Ma03_g06910, Ma04_g00430, Ma04_g12680, Ma04_g39490, Ma05_g18390, Ma05_g25690, Ma05_g30060, Ma06_g04320, Ma06_g13790, Ma06_g25600, Ma06_g27290, Ma06_g27300, Ma06_g27310, Ma07_g02180, Ma07_g22010, Ma10_g04940, Ma10_g08350, Ma10_g19390

Protein modification > glycosylation > N-linked glycosylation > paucimannosidic N-glycan formation (6):
Ma06_g01670, Ma06_g01730, Ma02_g09760, Ma06_g01660, Ma06_g01700, Ma05_g30690

Identifier: 18.1.1
Parent bin: Protein modification > glycosylation
Child terms with annotated genes: Protein modification > glycosylation > N-linked glycosylation > dolichol-phosphate biosynthesis (5); Protein modification > glycosylation > N-linked glycosylation > DPMS dolichol-phosphate-mannose synthase complex (5); Protein modification > glycosylation > N-linked glycosylation > dolichol-phosphate-glucose synthase (ALG5) (1); Protein modification > glycosylation > N-linked glycosylation > dolichol-phosphate-linked oligosaccharide precursor assembly (17); Protein modification > glycosylation > N-linked glycosylation > oligosaccharyl transferase (OST) complex (14); Protein modification > glycosylation > N-linked glycosylation > complex N-glycan maturation (22); Protein modification > glycosylation > N-linked glycosylation > paucimannosidic N-glycan formation (6)
